Organism: Dioscorea dumetorum
Source: MapMan bin assignment (PLAZA 5.0)

Genes assigned to this bin (1):
- DDU407G0035

MapMan bin: Photosynthesis > photophosphorylation > photosystem II > assembly > regulatory protein (Psb28)
Identifier: 1.1.1.3.9
Parent bin: Photosynthesis > photophosphorylation > photosystem II > assembly
